Organism: Spirodela polyrhiza
Source: MapMan bin assignment (PLAZA 5.0)

Genes assigned to this bin (1):
- Spipo2G0092400

MapMan bin: External stimuli response > pathogen > pattern-triggered immunity (PTI) network > nematode elicitor response > receptor protein kinase (NILR)
Identifier: 26.9.1.3.1
Parent bin: External stimuli response > pathogen > pattern-triggered immunity (PTI) network > nematode elicitor response
